Organism: Beta vulgaris
Source: MapMan bin assignment (PLAZA 5.0)

Genes assigned to this bin (3):
- EL10Ac1g00876
- EL10Ac3g07456
- EL10Ac5g12606

MapMan bin: Carbohydrate metabolism > nucleotide sugar biosynthesis > UDP-D-galacturonic acid biosynthesis > UDP-D-glucuronic acid 4-epimerase
Identifier: 3.13.4.1
Parent bin: Carbohydrate metabolism > nucleotide sugar biosynthesis > UDP-D-galacturonic acid biosynthesis
